# ATP-dependent chromatin remodeling - Cucurbita moschata (crookneck pumpkin)
KEGG pathway cmos03082
Organism: Cucurbita moschata (crookneck pumpkin) (Eukaryotes > Plants > Eudicots > Cucumber family)
Projected from a reference pathway through KEGG orthologs, so not all of it need apply to this organism.
Class: Genetic Information Processing > Chromosome

Genes
* 111459853: DNA polymerase epsilon subunit 3 [K02326; EC 2.7.7.7]
* 111432210: ruvB-like protein 1 isoform X1 [K04499; EC 5.6.2.4]
* 111432769: ubiquitin carboxyl-terminal hydrolase 2 [K05610; EC 3.4.19.12]
* 111451009: histone deacetylase 19-like isoform X1 [K06067; EC 3.5.1.98]
* 111453643: transformation/transcription domain-associated protein-like [K08874]
* 111435201: WD-40 repeat-containing protein MSI2-like [K10752]
* 111435971: histone H2A.6 [K11251]
* 111437256: histone H2A variant 1 [K11251]
* 111441201: probable histone H2AXb [K11251]
* 111443457: histone H2A.6-like [K11251]
* 111446733: histone H2A.6-like [K11251]
* 111448508: histone H2A [K11251]
* 111450390: histone H2A.1-like [K11251]
* 111451351: histone H2A-like [K11251]
* 111452766: histone H2A-like [K11251]
* 111455842: probable histone H2A variant 3 [K11251]
* 111456076: histone H2AX-like [K11251]
* 111456077: histone H2AX [K11251]
* 111460801: probable histone H2A variant 3 [K11251]
* 111461202: histone H2AX-like [K11251]
* 111462131: probable histone H2AXb [K11251]
* 111463205: histone H2A.1-like [K11251]
* 111464070: histone H2A variant 1-like [K11251]
* 111464937: histone H2A [K11251]
* 111437839: enhancer of polycomb-like protein [K11322]
* 111463527: protein MRG1-like [K11339]
* 111430074: actin-related protein 4 [K11340]
* 111446153: CHD3-type chromatin-remodeling factor PICKLE [K11643; EC 5.6.2.-]
* 111442510: chromatin structure-remodeling complex protein BSH [K11648]
* 111437510: SWI/SNF complex subunit SWI3D-like [K11649]
* 111440973: SWI/SNF complex component SNF12 homolog [K11650]
* 111436797: SWI/SNF-related matrix-associated actin-dependent regulator of chromatin subfamily A member 5 [K11654; EC 5.6.2.-]
* 111445956: helicase SRCAP/SWR1 [K11661; EC 5.6.2.-]
* 111450644: actin-related protein 6 [K11662]
* 111448349: zinc finger HIT domain-containing protein 1 [K11663]
* 111435683: vacuolar protein sorting-associated protein 72 [K11664]
* 111444164: INO80 complex subunit C [K11667]
* 111448544: uncharacterized protein LOC111448544 [K11671]
* 111447353: actin-related protein 8 [K11673]
